Organism: Sulfitobacter donghicola DSW-25 = KCTC 12864 = JCM 14565. Proteins placed by automatic annotation (unreviewed entries).

Sub-pathway: 5-aminolevulinate from glycine
Step 1 of 1: 5-aminolevulinate synthase (EC 2.3.1.37). Genes: DSW25_11035 (A0A073IJ74), DSW25_07470 (A0A073IKN8)
  succinyl-CoA + glycine + H(+) = 5-aminolevulinate + CO2 + CoA [RHEA:12921]

Sub-pathway: coproporphyrinogen-III from 5-aminolevulinate
Step 1 of 4: porphobilinogen synthase (EC 4.2.1.24). Genes: DSW25_15110 (A0A073IFU7)
  2 5-aminolevulinate = porphobilinogen + 2 H2O + H(+) [RHEA:24064]
Step 2 of 4: hydroxymethylbilane synthase (EC 2.5.1.61). Genes: hemC (DSW25_16985, A0A073IEH6)
  4 porphobilinogen + H2O = hydroxymethylbilane + 4 NH4(+) [RHEA:13185]
Step 4 of 4: uroporphyrinogen decarboxylase (EC 4.1.1.37). Genes: hemE (DSW25_16980, A0A073ICS4)
  uroporphyrinogen III + 4 H(+) = coproporphyrinogen III + 4 CO2 [RHEA:19865]

Sub-pathway: protoporphyrinogen-IX from coproporphyrinogen-III (AdoMet route)
Step 1 of 1: coproporphyrinogen dehydrogenase (EC 1.3.98.3). Genes: DSW25_15635 (A0A073IGD1)
  coproporphyrinogen III + 2 S-adenosyl-L-methionine = protoporphyrinogen IX + 2 5'-deoxyadenosine + 2 L-methionine + 2 CO2 [RHEA:15425]

Sub-pathway: protoporphyrin-IX from protoporphyrinogen-IX
Step 1 of 1. Genes: DSW25_01650 (A0A073IMC1)
  protoporphyrinogen IX + 3 A = protoporphyrin IX + 3 AH2 [RHEA:62000]

Pathway: protoporphyrin-IX biosynthesis (porphyrin-containing compound metabolism) in Sulfitobacter donghicola DSW-25 = KCTC 12864 = JCM 14565.
